Dimethylallyl diphosphate biosynthesis in Amycolatopsis tolypomycina

Class: Isoprenoid biosynthesis. Proteins placed by automatic annotation (unreviewed entries).

Sub-pathway: dimethylallyl diphosphate from (2E)-4-hydroxy-3-methylbutenyl diphosphate
Step 1 of 1: 4-hydroxy-3-methylbut-2-enyl diphosphate reductase (EC 1.17.7.4). Genes: ispH (SAMN04489727_8489, A0A1H5BXH9)
  isopentenyl diphosphate + 2 oxidized [2Fe-2S]-[ferredoxin] + H2O = (2E)-4-hydroxy-3-methylbut-2-enyl diphosphate + 2 reduced [2Fe-2S]-[ferredoxin] + 2 H(+) [RHEA:24488]
  dimethylallyl diphosphate + 2 oxidized [2Fe-2S]-[ferredoxin] + H2O = (2E)-4-hydroxy-3-methylbut-2-enyl diphosphate + 2 reduced [2Fe-2S]-[ferredoxin] + 2 H(+) [RHEA:24825]

Sub-pathway: dimethylallyl diphosphate from isopentenyl diphosphate
Step 1 of 1: isopentenyl-diphosphate Delta-isomerase (EC 5.3.3.2). Genes: idi (SAMN04489727_9543, A0A1H5DRK9)
  isopentenyl diphosphate = dimethylallyl diphosphate [RHEA:23284]
